A KEGG organism pathway
Organism: Ostrinia furnacalis (Asian corn borer) (Eukaryotes > Animals > Insects > Lepidoptera)
Projected from a reference pathway through KEGG orthologs, so not all of it need apply to this organism.

Genes
- Chc (114359011): clathrin heavy chain isoform X1 [K04646]
- AP-2alpha (114355062): AP-2 complex subunit alpha [K11824]
- AP-2mu (114363711): AP-2 complex subunit mu isoform X1 [K11826]
- AP-2sigma (114361099): AP-2 complex subunit sigma [K11827]
- garnet (114358767): AP-3 complex subunit delta [K12396]
- rb (114352701): AP-3 complex subunit beta-2 [K12397]
- carmine (114355589): AP-3 complex subunit mu-1 [K12398]
- or (114353794): AP-3 complex subunit sigma-1 [K12399]
- Blos1 (114364579): biogenesis of lysosome-related organelles complex 1 subunit 1 [K20185]
- Blos2 (114359711): biogenesis of lysosome-related organelles complex 1 subunit 2 isoform X1 [K16750]
- 114365835: uncharacterized protein LOC114365835 [K20186]
- 114351567: uncharacterized protein LOC114351567 [K08366]
- 114366524: uncharacterized protein LOC114366524 [K20188]
- Dysb (114361511): dysbindin [K20189]
- Snap29 (114364192): synaptosomal-associated protein 29 [K08509]
- Syx17 (114358571): uncharacterized protein LOC114358571 [K08491]
- 114359441: formylglycine-generating enzyme [K13444; EC 1.8.3.7]
- AP-1gamma (114366086): AP-1 complex subunit gamma-1 [K12391]
- 114350488: AP-1 complex subunit beta-1-like [K12392]
- 114355998: AP-1 complex subunit mu-1 [K12393]
- AP-1sigma (114362147): AP-1 complex subunit sigma-2 isoform X1 [K12394]
- Gga (114362272): ADP-ribosylation factor-binding protein GGA1 [K12404]
- 114351990: spatacsin isoform X1 [K19026]
- Sptz (114352665): zinc finger FYVE domain-containing protein 26 [K19027]
- 114357627: vacuolar protein sorting-associated protein 29-like [K18467]
- 114357678: vacuolar protein sorting-associated protein 29 isoform X1 [K18467]
- Vps35 (114358560): vacuolar protein sorting-associated protein 35 [K18468]
- Vps26 (114363123): vacuolar protein sorting-associated protein 26B-like [K18466]
- Rab7 (114355507): ras-related protein Rab-7a [K07897; EC 3.6.5.2]
- 114355680: run domain Beclin-1-interacting and cysteine-rich domain-containing protein [K23282]
- 114349659: V-type proton ATPase catalytic subunit A [K02145; EC 7.1.2.2]
- Vha55 (114361397): V-type proton ATPase subunit B [K02147]
- Vha44 (114355832): V-type proton ATPase subunit C isoform X1 [K02148]
- 114354625: V-type proton ATPase subunit D 1-like [K02149]
- 114362533: V-type proton ATPase subunit D isoform X1 [K02149]
- Vha26 (114366602): V-type proton ATPase subunit E [K02150]
- Vha14-1 (114350972): V-type proton ATPase subunit F [K02151]
- Vha13 (114356026): V-type proton ATPase subunit G [K02152]
- VhaSFD (114358813): V-type proton ATPase subunit H isoform X1 [K02144]
- 114352936: V-type proton ATPase 116 kDa subunit a-like [K02154]
- 114357797: V-type proton ATPase 116 kDa subunit a-like [K02154]
- 114365038: V-type proton ATPase 116 kDa subunit a-like [K02154]
- Vha100-2 (114365191): V-type proton ATPase 116 kDa subunit a isoform X1 [K02154]
- VhaPPA1-1 (114358373): V-type proton ATPase 21 kDa proteolipid subunit [K03661]
- VATPc (114364479): V-type proton ATPase 16 kDa proteolipid subunit [K02155]
- VhaAC39-1 (114354549): V-type proton ATPase subunit d [K02146]
- 114354800: V-type proton ATPase subunit e-like [K02153]
- 114358068: V-type proton ATPase subunit e 2-like [K02153]
- VhaAC45 (114353846): LOW QUALITY PROTEIN: V-type proton ATPase subunit S1-like [K03662]
- 114353857: uncharacterized protein LOC114353857 [K03662]
- rogdi (114364570): protein rogdi [K24628]
- mtd (114356636): nuclear receptor coactivator 7 isoform X1 [K25442]
- 114354413: lysosome-associated membrane glycoprotein 1-like isoform X1 [K06528]
- 114355371: uncharacterized protein LOC114355371 isoform X1 [K28774]
- 114354334: CD63 antigen-like [K06497]
- 114359518: leukocyte surface antigen CD53-like [K06497]
- 114359519: 23 kDa integral membrane protein-like [K06497]
- 114359521: 23 kDa integral membrane protein-like [K06497]
- 114361322: CD63 antigen-like [K06497]
- 114366062: CD63 antigen-like [K06497]
- 114366065: CD63 antigen [K06497]
- 114366077: CD63 antigen-like [K06497]
- 114366087: tetraspanin-9-like [K06497]
- 114361146: vesicle-associated membrane protein 7-like isoform X1 [K08515]
- Vamp7 (114361159): vesicle-associated membrane protein 7-like [K08515]
- 114354369: ADP-ribosylation factor-like protein 8 [K07955]
- Vps11 (114357867): vacuolar protein sorting-associated protein 11 homolog [K20179]
- Vps16A (114353961): vacuolar protein sorting-associated protein 16 homolog [K20180]
- dor (114354395): vacuolar protein sorting-associated protein 18 homolog [K20181]
- 114352119: vacuolar protein sorting-associated protein 33A-like [K20182]
- Vps39 (114350066): vam6/Vps39-like protein [K20183]
- lt (114357949): vacuolar protein sorting-associated protein 41 homolog [K20184]
- 114354153: kxDL motif-containing protein CG10681 [K20818]
- 114363266: BLOC-1-related complex subunit 5 [K20819]
- BORCS6 (114365897): BLOC-1-related complex subunit 6 [K20820]
- BORCS7 (114355327): uncharacterized protein LOC114355327 [K20821]
- 114365994: BLOC-1-related complex subunit 8 homolog [K20822]
- 114352378: serine/threonine-protein kinase Tor-like [K07203; EC 2.7.11.1]
- TOR1 (114353750): serine/threonine-protein kinase Tor-like [K07203; EC 2.7.11.1]
- raptor (114357963): regulatory-associated protein of mTOR [K07204]
- Lst8 (114362270): target of rapamycin complex subunit lst8 [K08266]
- Tti1 (114363765): TELO2-interacting protein 1 homolog isoform X1 [K20403]
- RagA-B (114355670): ras-related GTP-binding protein A isoform X1 [K16185]
- RagC-D (114364414): ras-related GTP-binding protein C [K16186]
- 114353536: ragulator complex protein LAMTOR1-like [K20397]
- 114356148: ragulator complex protein LAMTOR1-like [K20397]
- Lamtor2 (114362337): ragulator complex protein LAMTOR2 homolog [K20398]
- Lamtor3 (114355152): ragulator complex protein LAMTOR3 homolog [K04370]
- Lamtor4 (114359047): ragulator complex protein LAMTOR4 homolog [K20399]
- Lamtor5 (114350128): ragulator complex protein LAMTOR5 homolog [K16344]
- 114364364: TLD domain-containing protein 1 [K27947]
- Mitf (114356227): transcription factor EB [K09105]
- 114360459: sodium-coupled neutral amino acid transporter 9-like isoform X1 [K14995]
- anchor (114366370): integral membrane protein GPR155 isoform X1 [K28455]
- FIG4 (114362070): polyphosphoinositide phosphatase [K22913; EC 3.1.3.-]
- fab1 (114356344): LOW QUALITY PROTEIN: putative 1-phosphatidylinositol 3-phosphate 5-kinase [K00921; EC 2.7.1.150]
- 114350678: heparan-alpha-glucosaminide N-acetyltransferase [K10532; EC 2.3.1.78]
- 114358763: heparan-alpha-glucosaminide N-acetyltransferase-like [K10532; EC 2.3.1.78]
- 114350183: mucolipin-3-like [K04994]
- 114359044: lysosomal-associated transmembrane protein 4A [K12387]
- Cln7 (114350236): major facilitator superfamily domain-containing protein 8 [K12307]
- ClC-b (114353822): H(+)/Cl(-) exchange transporter 7 [K05016]
- 114359471: osteopetrosis-associated transmembrane protein 1 [K23863]
- 114360000: two pore calcium channel protein 1-like [K16896]
- 114365183: patched domain-containing protein 3-like [K12385]
- 114366274: NPC intracellular cholesterol transporter 1 homolog 1b-like [K12385]
- 114352348: uncharacterized protein LOC114352348 [K13443]
- 114353160: MD-2-related lipid-recognition protein-like [K13443]
- 114353169: MD-2-related lipid-recognition protein-like [K13443]
- 114355122: ecdysteroid-regulated 16 kDa protein [K13443]
- 114356816: ecdysteroid-regulated 16 kDa protein [K13443]
- 114361489: uncharacterized protein LOC114361489 [K13443]
- 114356751: ATP-binding cassette sub-family A member 2-like [K05648]
- 114363459: ATP-binding cassette sub-family A member 5-like [K05648]
- 114358308: vacuolar protein sorting-associated protein 13C-like [K19525]
- Vps13 (114362245): vacuolar protein sorting-associated protein 13 [K19525]
- Osbp (114361880): oxysterol-binding protein 1-like [K20456]
- 114362754: oxysterol-binding protein-related protein 2 [K20174]
- 114362755: oxysterol-binding protein-related protein 1-like [K20174]
- 114363140: oxysterol-binding protein-related protein 6-like [K20463]
- Ent2 (114361174): equilibrative nucleoside transporter 1 isoform X1 [K15014]
- Ent1 (114361530): equilibrative nucleoside transporter 1 [K15014]
- 114350373: proton-coupled amino acid transporter-like protein CG1139 [K14209]
- 114351402: proton-coupled amino acid transporter-like protein CG1139 [K14209]
- 114353127: proton-coupled amino acid transporter-like protein pathetic isoform X1 [K14209]
- 114353534: proton-coupled amino acid transporter-like protein CG1139 [K14209]
- 114353539: proton-coupled amino acid transporter-like protein pathetic isoform X1 [K14209]
- path (114354250): proton-coupled amino acid transporter-like protein pathetic [K14209]
- 114355288: proton-coupled amino acid transporter-like protein pathetic isoform X1 [K14209]
- 114355297: proton-coupled amino acid transporter-like protein pathetic [K14209]
- 114355298: proton-coupled amino acid transporter-like protein pathetic [K14209]
- 114355953: proton-coupled amino acid transporter-like protein CG1139 [K14209]
- 114358956: proton-coupled amino acid transporter-like protein pathetic [K14209]
- 114360766: proton-coupled amino acid transporter-like protein CG1139 [K14209]
- 114363249: proton-coupled amino acid transporter-like protein CG1139 [K14209]
- 114363250: proton-coupled amino acid transporter-like protein pathetic [K14209]
- 114363252: proton-coupled amino acid transporter-like protein pathetic isoform X1 [K14209]
- 114363254: proton-coupled amino acid transporter-like protein pathetic isoform X1 [K14209]
- 114364237: proton-coupled amino acid transporter 4 [K14209]
- 114364476: proton-coupled amino acid transporter-like protein pathetic [K14209]
- 114364477: proton-coupled amino acid transporter-like protein CG1139 [K14209]
- 114364854: proton-coupled amino acid transporter-like protein CG1139 isoform X1 [K14209]
- Ctns (114354257): cystinosin homolog isoform X1 [K12386]
- Picot (114354874): putative inorganic phosphate cotransporter isoform X1 [K12301]
- 114362216: putative inorganic phosphate cotransporter [K12301]
- 114362357: putative inorganic phosphate cotransporter [K12301]
- 114351036: cathepsin B-like [K01363; EC 3.4.22.1]
- 114362629: cathepsin B [K01363; EC 3.4.22.1]
- CatD (114351862): lysosomal aspartic protease [K01379; EC 3.4.23.5]
- 114351889: lysosomal aspartic protease-like [K01379; EC 3.4.23.5]
- Bcp (114356764): cathepsin L [K01365; EC 3.4.22.15]
- 114365973: uncharacterized protein LOC114365973 [K01374; EC 3.4.22.42]
- 114350743: lysosomal acid glucosylceramidase-like [K01201; EC 3.2.1.45]
- 114352130: lysosomal acid glucosylceramidase-like [K01201; EC 3.2.1.45]
- 114352131: lysosomal acid glucosylceramidase-like [K01201; EC 3.2.1.45]
- 114352141: lysosomal acid glucosylceramidase-like [K01201; EC 3.2.1.45]
- 114352146: lysosomal acid glucosylceramidase-like [K01201; EC 3.2.1.45]
- 114352148: lysosomal acid glucosylceramidase-like isoform X1 [K01201; EC 3.2.1.45]
- 114351665: alpha-N-acetylgalactosaminidase isoform X1 [K01204; EC 3.2.1.49]
- Naglu (114359972): alpha-N-acetylglucosaminidase [K01205; EC 3.2.1.50]
- 114356996: beta-glucuronidase-like isoform X1 [K01195; EC 3.2.1.31]
- Fuca (114364572): tissue alpha-L-fucosidase [K01206; EC 3.2.1.51]
- Hexo1 (114358172): chitooligosaccharidolytic beta-N-acetylglucosaminidase isoform X1 [K12373; EC 3.2.1.52]
- 114359949: chitooligosaccharidolytic beta-N-acetylglucosaminidase [K12373; EC 3.2.1.52]
- GlcNAcase3 (114363715): beta-hexosaminidase subunit alpha-like isoform X1 [K12373; EC 3.2.1.52]
- 114365837: chitooligosaccharidolytic beta-N-acetylglucosaminidase-like [K12373; EC 3.2.1.52]
- beta-Man (114364541): beta-mannosidase [K01192; EC 3.2.1.25]
- 114351444: lysosomal alpha-mannosidase-like [K12311; EC 3.2.1.24]
- 114354079: lysosomal alpha-mannosidase-like [K12311; EC 3.2.1.24]
- 114359687: lysosomal alpha-mannosidase-like [K12311; EC 3.2.1.24]
- 114358255: uncharacterized protein LOC114358255 isoform X1 [K01197; EC 3.2.1.35]
- 114362497: arylsulfatase B [K01135; EC 3.1.6.12]
- 114363964: arylsulfatase B-like [K01135; EC 3.1.6.12]
- 114363965: arylsulfatase B-like [K01135; EC 3.1.6.12]
- 114363971: arylsulfatase B-like isoform X1 [K01135; EC 3.1.6.12]
- 114363974: arylsulfatase B-like isoform X1 [K01135; EC 3.1.6.12]
- 114358784: N-acetylglucosamine-6-sulfatase-like isoform X1 [K01137; EC 3.1.6.14]
- Ids (114364068): iduronate 2-sulfatase [K01136; EC 3.1.6.13]
- Sgsh (114357940): N-sulphoglucosamine sulphohydrolase [K01565; EC 3.10.1.1]
- 114349713: lipase 3-like [K01052; EC 3.1.1.13]
- 114351874: lipase 1-like [K01052; EC 3.1.1.13]
- 114352055: lipase 1-like [K01052; EC 3.1.1.13]
- 114352077: lipase 1-like [K01052; EC 3.1.1.13]
- 114352104: lipase 1-like [K01052; EC 3.1.1.13]
- 114352105: lipase 1-like [K01052; EC 3.1.1.13]
- 114352108: lipase 1-like [K01052; EC 3.1.1.13]
- 114352116: lipase 1-like [K01052; EC 3.1.1.13]
- 114352117: lipase 1-like [K01052; EC 3.1.1.13]
- 114355929: lipase 3-like [K01052; EC 3.1.1.13]
- 114355982: lipase 1-like [K01052; EC 3.1.1.13]
- 114358923: lipase 1-like [K01052; EC 3.1.1.13]
- 114358964: lipase 3-like [K01052; EC 3.1.1.13]
- 114359148: lipase 3-like [K01052; EC 3.1.1.13]
- 114359222: lipase 3-like [K01052; EC 3.1.1.13]
- 114360093: lipase 1-like [K01052; EC 3.1.1.13]
- 114360361: lipase 1-like [K01052; EC 3.1.1.13]
- 114361831: lipase 1-like [K01052; EC 3.1.1.13]
- 114365024: lipase 3-like [K01052; EC 3.1.1.13]
- 114365025: lipase 3-like [K01052; EC 3.1.1.13]
- 114358979: group XV phospholipase A2-like [K06129; EC 3.1.1.5]
- 114355737: prostatic acid phosphatase-like [K14410; EC 3.1.3.2]
- 114366359: prostatic acid phosphatase [K14410; EC 3.1.3.2]
- 114349769: sphingomyelin phosphodiesterase isoform X1 [K12350; EC 3.1.4.12]
- 114366335: N(4)-(Beta-N-acetylglucosaminyl)-L-asparaginase- like [K01444; EC 3.5.1.26]
- Sap-r (114359035): uncharacterized protein LOC114359035 isoform X1 [K12382]
- 114366743: LOW QUALITY PROTEIN: prosaposin-like [K12382]
- Ppt1 (114359946): palmitoyl-protein thioesterase 1 isoform X1 [K01074; EC 3.1.2.22]
- Ppt2 (114366120): lysosomal thioesterase PPT2 homolog [K01074; EC 3.1.2.22]
- 114351867: lipopolysaccharide-induced tumor necrosis factor-alpha factor homolog
- 114351869: lipopolysaccharide-induced tumor necrosis factor-alpha factor homolog
- 114356652: lipopolysaccharide-induced tumor necrosis factor-alpha factor homolog
- 114356653: lipopolysaccharide-induced tumor necrosis factor-alpha factor homolog isoform X1
- 114356660: lipopolysaccharide-induced tumor necrosis factor-alpha factor-like
- 114356661: cell death-inducing p53-target protein 1 homolog
- 114361021: lipopolysaccharide-induced tumor necrosis factor-alpha factor homolog
- 114361042: lipopolysaccharide-induced tumor necrosis factor-alpha factor-like
- 114361043: lipopolysaccharide-induced tumor necrosis factor-alpha factor homolog
- 114361044: lipopolysaccharide-induced tumor necrosis factor-alpha factor homolog
- 114361045: lipopolysaccharide-induced tumor necrosis factor-alpha factor homolog
- 114361046: lipopolysaccharide-induced tumor necrosis factor-alpha factor homolog

Name of this pathway: Lysosome - Ostrinia furnacalis (Asian corn borer)
KEGG pathway ofu04142
Class: Cellular Processes > Transport and catabolism

Lysosomes are membrane-delimited organelles in animal cells serving as the cell's main digestive compartment to which all sorts of macromolecules are delivered for degradation. They contain more than 40 hydrolases in an acidic environment (pH of about 5). After synthesis in the ER, lysosomal enzymes are decorated with mannose-6-phosphate residues, which are recognized by mannose-6-phosphate receptors in the trans-Golgi network. They are packaged into clathrin-coated vesicles and are transported to late endosomes. Substances for digestion are acquired by the lysosomes via a series of processes including endocytosis, phagocytosis, and autophagy.
